Ureide biosynthesis

Organism: Ananas comosus
Source: Plant Reactome R-ACO-1119407; GO: ureide biosynthetic process (GO:0010137)

Inferred computationally, by protein orthology, from the curated rice pathway; names of forms and residue numbers follow that pathway's proteins.

Parent pathway: Nucleotide metabolism

Steps, following the curated links (steps without a link are placed after those that make their inputs):

Reaction 1: Xanthine dehydrogenase
Reaction: H2O + NAD+ [cytosol] + xanthine [cytosol] -> H+ [cytosol] + NADH [cytosol] + urate [cytosol]
Catalyst: Homologues of xanthine dehydrogenase [cytosol], xanthine dehydrogenase activity (EC 1.17.1.4)
Where:
  xanthine = 9H-xanthine
  urate = 7,9-dihydro-1H-purine-2,6,8(3H)-trione
  Homologues of xanthine dehydrogenase = any of LOC109715588, Aco012270.1.path1
Next: step 2

Reaction 2: Urate oxidase
Reaction: H2O + O2 + urate [peroxisomal matrix] -> 5-hydroxyisouric acid [peroxisomal matrix] + H2O2 [peroxisomal matrix]
Catalyst: LOC109715424 [peroxisomal matrix], urate oxidase activity (EC 1.7.3.3)
Next: step 3

Reaction 3: Hydroxyisourate hydrolase
Reaction: H2O + 5-hydroxyisouric acid [peroxisomal matrix] -> 5-hydroxy-2-oxo-4-ureido-2,5-dihydro-1H imidazole-5-carboxylate [peroxisomal matrix]
Catalyst: Aco012926.1.path1 [peroxisomal matrix], hydroxyisourate hydrolase activity (EC 3.5.2.17)

Reaction 4: IMP dehydrogenase
Reaction: H2O + NAD+ [plastid stroma] + IMP [plastid stroma] -> NADH [plastid stroma] + XMP [plastid stroma]
Catalyst: Aco007884.1.path1 [plastid], IMP dehydrogenase activity (EC 1.1.1.205)
Where:
  XMP = 5'-xanthylate(2-)

Reaction 5: IMP dehydrogenase
Reaction: H2O + NAD+ [peroxisomal matrix] + IMP [peroxisomal matrix] -> NADH [peroxisomal matrix] + XMP [peroxisomal matrix]
Catalyst: LOC109715479 [peroxisomal matrix], IMP dehydrogenase activity (EC 1.1.1.205)

Genes (6): Aco007884.1.path1, Aco012270.1.path1, Aco012926.1.path1, LOC109715424, LOC109715479, LOC109715588